AMP biosynthesis via de novo pathway in Bifidobacterium dentium Bd1

Class: Purine metabolism. Proteins placed by automatic annotation (unreviewed entries).

Sub-pathway: AMP from IMP
Step 1 of 2: adenylosuccinate synthase (EC 6.3.4.4). Genes: purA (BDP_0089, D2Q731)
  IMP + L-aspartate + GTP = N(6)-(1,2-dicarboxyethyl)-AMP + GDP + phosphate + 2 H(+) [RHEA:15753]
